Propanoyl-CoA degradation in Phaeobacter gallaeciensis

Class: Metabolic intermediate metabolism. Proteins placed by automatic annotation (unreviewed entries).

Sub-pathway: succinyl-CoA from propanoyl-CoA
Step 1 of 3: propionyl-CoA carboxylase (EC 6.4.1.3). Genes: JL2886_00733 (A0A1B0ZNB7)
  propanoyl-CoA + hydrogencarbonate + ATP = (S)-methylmalonyl-CoA + ADP + phosphate + H(+) [RHEA:23720]
